Non-phosphorylated Entner-Doudoroff pathway in Blastococcus saxobsidens DD2

Genome GCF_000284015.1 (Actinomycetota); 9 of 11 orthologous groups present.

- Gdh, Glucose 1-dehydrogenase (COG1063; EC 1.1.1.47): BLASA_RS05230 (WP_014374995.1, 393 aa), BLASA_RS11330 (WP_014376275.1, 354 aa), BLASA_RS11345 (WP_014376278.1, 326 aa), BLASA_RS11350 (WP_014376279.1, 355 aa), BLASA_RS12655 (WP_014376553.1, 323 aa), BLASA_RS13105 (WP_014376644.1, 370 aa), BLASA_RS13140 (WP_014376652.1, 61 aa), BLASA_RS15180 (WP_014377075.1, 394 aa), BLASA_RS18390 (WP_014377725.1, 390 aa)
  (1) D-glucose + NADP(+) = D-glucono-1,5-lactone + NADPH + H(+). (2) D-glucose + NAD(+) = D-glucono-1,5-lactone + NADH + H(+)
- Gld, Glucose 1-dehydrogenase (COG2303; EC 1.1.5.9): BLASA_RS06380 (WP_014375235.1, 553 aa), BLASA_RS16480 (WP_014377348.1, 535 aa), BLASA_RS21120 (WP_014378294.1, 504 aa)
  a quinone + D-glucose = D-glucono-1,5-lactone + a quinol
- Gnl, Gluconolactonase (COG3386; EC 3.1.1.17): BLASA_RS15830 (WP_014377211.1, 299 aa)
  D-glucono-1,5-lactone + H2O = D-gluconate + H(+)
- GntF, Gluconate kinase (COG1070; EC 2.7.1.12): BLASA_RS13740 (WP_014376777.1, 518 aa), BLASA_RS14345 (WP_014376901.1, 462 aa), BLASA_RS16555 (WP_014377363.1, 472 aa)
  D-gluconate + ATP = 6-phospho-D-gluconate + ADP + H(+)
- Gad, Gluconate dehydratase (COG4948; EC 4.2.1.39): BLASA_RS01270 (WP_014374179.1, 339 aa), BLASA_RS06405 (WP_231839559.1, 430 aa), BLASA_RS07575 (WP_014375493.1, 443 aa), BLASA_RS07580 (WP_014375494.1, 388 aa), BLASA_RS13865 (WP_014376802.1, 370 aa), BLASA_RS20190 (WP_014378105.1, 388 aa), BLASA_RS20325 (WP_014378133.1, 321 aa), BLASA_RS26225 (WP_014375510.1, 286 aa), BLASA_RS26230 (WP_197536273.1, 152 aa)
  D-gluconate = 2-dehydro-3-deoxy-D-gluconate + H2O
- CutA, Glyceraldehyde dehydrogenase large chain (COG1529; EC 1.2.99.8): BLASA_RS00645 (WP_014374059.1, 807 aa), BLASA_RS06190 (WP_014375188.1, 759 aa), BLASA_RS06575 (WP_014375280.1, 980 aa), BLASA_RS06620 (WP_014375290.1, 820 aa), BLASA_RS13165 (WP_014376657.1, 697 aa), BLASA_RS21890 (WP_014378454.1, 824 aa)
  D-glyceraldehyde + A + H2O = (R)-glycerate + AH2 + H(+)
- CutB, Glyceraldehyde dehydrogenase medium chain (COG1319; EC 1.2.99.8): BLASA_RS00655 (WP_014374061.1, 291 aa), BLASA_RS06200 (WP_014375190.1, 271 aa), BLASA_RS06580 (WP_014375281.1, 285 aa), BLASA_RS06610 (WP_014375288.1, 294 aa), BLASA_RS13170 (WP_014376658.1, 332 aa), BLASA_RS21885 (WP_014378453.1, 285 aa)
  D-glyceraldehyde + A + H2O = (R)-glycerate + AH2 + H(+)
- CutC, Glyceraldehyde dehydrogenase small chain (COG2080; EC 1.2.99.8): BLASA_RS00650 (WP_014374060.1, 169 aa), BLASA_RS06195 (WP_014375189.1, 164 aa), BLASA_RS06575 (WP_014375280.1, 980 aa), BLASA_RS06615 (WP_014375289.1, 193 aa), BLASA_RS13175 (WP_014376659.1, 170 aa), BLASA_RS21895 (WP_014378455.1, 183 aa)
  D-glyceraldehyde + A + H2O = (R)-glycerate + AH2 + H(+)
- GarK, Glycerate 2-kinase (COG1929; EC 2.7.1.165): BLASA_RS00555 (WP_014374040.1, 384 aa)
  (R)-glycerate + ATP = (2R)-2-phosphoglycerate + ADP + H(+)
Not found in this genome: GntK (COG3265), GckA (COG2379)
